Protein biosynthesis > organelle machinery > plastidial ribosome > plastidial ribosome-associated proteins > ribosome biogenesis factor (PAC)
Oryza brachyantha, MapMan bin assignment (PLAZA 5.0)

Identifier: 17.7.2.3.2
Parent bin: Protein biosynthesis > organelle machinery > plastidial ribosome > plastidial ribosome-associated proteins

Genes assigned to this bin (1):
- LOC102705820 (protein PALE CRESS, chloroplastic)
